Organism: Canis lupus familiaris

Ligands in cell-cell communication lists:
- CXCL14: listed by ConnectomeDB2025; inferred from the human pair; PMID 30204129

Receptor: GPR85